Organism: Neorhizobium lilium. Proteins placed by automatic annotation (unreviewed entries).

Sub-pathway: D-glyceraldehyde 3-phosphate and glycerone phosphate from D-glucose
Step 2 of 4: glucose-6-phosphate isomerase (EC 5.3.1.9). Genes: pgi (EPK99_14505, A0A444LFC4)
  alpha-D-glucose 6-phosphate = beta-D-fructose 6-phosphate [RHEA:11816]
Step 3 of 4: diphosphate--fructose-6-phosphate 1-phosphotransferase (EC 2.7.1.90). Genes: pfp (EPK99_07735, A0A444LHI0)
  beta-D-fructose 6-phosphate + diphosphate = beta-D-fructose 1,6-bisphosphate + phosphate + H(+) [RHEA:13613]

Sub-pathway: D-glyceraldehyde 3-phosphate from glycerone phosphate
Step 1 of 1: triose-phosphate isomerase (EC 5.3.1.1). Genes: tpiA (EPK99_16945, A0A3S3RGQ3), tpiA (EPK99_02250, A0A444LLM0)
  D-glyceraldehyde 3-phosphate = dihydroxyacetone phosphate [RHEA:18585]

Sub-pathway: pyruvate from D-glyceraldehyde 3-phosphate
Step 2 of 5: phosphoglycerate kinase (EC 2.7.2.3). Genes: pgk (EPK99_10655, A0A444LIY6)
  (2R)-3-phosphoglycerate + ATP = (2R)-3-phospho-glyceroyl phosphate + ADP [RHEA:14801]
Step 3 of 5: phosphoglycerate mutase (2,3-diphosphoglycerate-dependent) (EC 5.4.2.11); phosphoglycerate mutase (2,3-diphosphoglycerate-independent) (EC 5.4.2.12). Genes: gpmA (EPK99_13170, A0A3S4ULV0)
  (2R)-2-phosphoglycerate = (2R)-3-phosphoglycerate [RHEA:15901]
Step 4 of 5: phosphopyruvate hydratase (EC 4.2.1.11). Genes: eno (EPK99_18005, A0A3S3RGY9)
  (2R)-2-phosphoglycerate = phosphoenolpyruvate + H2O [RHEA:10164]
Step 5 of 5: pyruvate kinase (EC 2.7.1.40). Genes: pyk (EPK99_10785, A0A3S3T0E9)
  pyruvate + ATP = phosphoenolpyruvate + ADP + H(+) [RHEA:18157]

Not placed at a step:
Other members. Genes: EPK99_10660 (A0A3S4UR08)

Pathway: glycolysis (carbohydrate degradation) in Neorhizobium lilium.
